FoF1-type ATP synthase in Gemmatirosa kalamazoonensis KBS708

Genome GCF_000522985.1 (Other_Bacteria); 8 of 12 orthologous groups present.

- AtpA, FoF1-type ATP synthase, alpha subunit (COG0056; EC 7.1.2.2): J421_RS13145 (WP_025411634.1, 526 aa)
- AtpD, FoF1-type ATP synthase, beta subunit (COG0055; EC 7.1.2.2): J421_RS13155 (WP_025411636.1, 477 aa)
- AtpG, FoF1-type ATP synthase, gamma subunit (COG0224; EC 7.1.2.2): J421_RS13150 (WP_025411635.1, 287 aa)
- AtpH, FoF1-type ATP synthase, delta subunit (COG0712; EC 7.1.2.2): J421_RS19900 (WP_025412928.1, 181 aa)
- AtpC, FoF1-type ATP synthase, epsilon subunit (COG0355; EC 7.1.2.2): J421_RS13160 (WP_025411637.1, 85 aa)
- AtpB, FoF1-type ATP synthase, membrane subunit a (COG0356; EC 7.1.2.2): J421_RS19915 (WP_025412931.1, 322 aa)
- AtpF, FoF1-type ATP synthase, membrane subunit b or b' (COG0711; EC 7.1.2.2): J421_RS19905 (WP_025412929.1, 196 aa)
- AtpE, FoF1-type ATP synthase, membrane subunit c/Archaeal/vacuolar-type H+-ATPase, subunit K (COG0636; EC 7.1.2.2): J421_RS19910 (WP_025412930.1, 92 aa)
Not found in this genome: AtpI (COG3312), AtpZ (COG5336), Atp1 (COG5756), AtpR (COG5757)
